Tetrahydrofolate biosynthesis in Actinokineospora terrae

Class: Cofactor biosynthesis. Proteins placed by automatic annotation (unreviewed entries).

Sub-pathway: 2-amino-4-hydroxy-6-hydroxymethyl-7,8-dihydropteridine diphosphate from 7,8-dihydroneopterin triphosphate
Step 3 of 4: dihydroneopterin aldolase (EC 4.1.2.25). Genes: SAMN04487818_10776 (A0A1H9U982)
  7,8-dihydroneopterin = 6-hydroxymethyl-7,8-dihydropterin + glycolaldehyde [RHEA:10540]
Step 4 of 4: 2-amino-4-hydroxy-6-hydroxymethyldihydropteridine diphosphokinase (EC 2.7.6.3). Genes: SAMN04487818_10777 (A0A1H9U999)
  6-hydroxymethyl-7,8-dihydropterin + ATP = (7,8-dihydropterin-6-yl)methyl diphosphate + AMP + H(+) [RHEA:11412]

Sub-pathway: 5,6,7,8-tetrahydrofolate from 7,8-dihydrofolate
Step 1 of 1: dihydrofolate reductase (EC 1.5.1.3). Genes: SAMN04487818_110237 (A0A1H9WII4)
  (6S)-5,6,7,8-tetrahydrofolate + NADP(+) = 7,8-dihydrofolate + NADPH + H(+) [RHEA:15009]

Not placed at a step:
Other members. Genes: SAMN04487818_114136 (A0A1H9XE75)
